(S)-3-hydroxy-3-methylglutaryl-CoA degradation in Rheinheimera mesophila

Class: Metabolic intermediate metabolism. Proteins placed by automatic annotation (unreviewed entries).

Sub-pathway: acetoacetate from (S)-3-hydroxy-3-methylglutaryl-CoA
Step 1 of 1: hydroxymethylglutaryl-CoA lyase (EC 4.1.3.4). Genes: EIK76_16850 (A0A3P3QB34)
  (3S)-3-hydroxy-3-methylglutaryl-CoA = acetoacetate + acetyl-CoA [RHEA:24404]
